Glycerophospholipid metabolism in Bordetella trematum

Class: Membrane lipid metabolism. Proteins placed by automatic annotation (unreviewed entries).

Member: glycerol-3-phosphate dehydrogenase [NAD(P)(+)] (EC 1.1.1.94); glycerol-3-phosphate dehydrogenase (NAD(+)) (EC 1.1.1.8). Genes: gpsA (SAMEA3906487_01476, A0A157RTV4)
  sn-glycerol 3-phosphate + NAD(+) = dihydroxyacetone phosphate + NADH + H(+) [RHEA:11092]
  sn-glycerol 3-phosphate + NADP(+) = dihydroxyacetone phosphate + NADPH + H(+) [RHEA:11096]
